Organism: Ruegeria conchae. Proteins placed by automatic annotation (unreviewed entries).

Sub-pathway: alpha-ribazole from 5,6-dimethylbenzimidazole
Step 1 of 2: nicotinate-nucleotide--dimethylbenzimidazole phosphoribosyltransferase (EC 2.4.2.21). Genes: cobT (CLV75_0254, A0A497ZXD7)
  5,6-dimethylbenzimidazole + nicotinate beta-D-ribonucleotide = alpha-ribazole 5'-phosphate + nicotinate + H(+) [RHEA:11196]

Pathway: alpha-ribazole biosynthesis (nucleoside biosynthesis) in Ruegeria conchae.
